Pathway: Starch and sucrose metabolism - Pseudazoarcus pumilus
KEGG pathway atw00500
Organism: Pseudazoarcus pumilus (Prokaryotes > Bacteria > Betaproteobacteria > Pseudazoarcus)
Genes are placed on KEGG's reference pathway by orthology. The organism may not use every step.
Class: Metabolism > Carbohydrate metabolism

## Reactions
D-Glucose 1-phosphate => UDP-glucose. UTP + D-Glucose 1-phosphate <=> Diphosphate + UDP-glucose (R00289, EC 2.7.7.9). Catalysed by UTP--glucose-1-phosphate uridylyltransferase: galU (C0099_07910).
D-Glucose 1-phosphate <=> D-Glucose 6-phosphate (R08639, EC 5.4.2.2). Catalysed by phosphomannomutase / phosphoglucomutase: C0099_06915.
D-Glucose 6-phosphate <=> D-Fructose 6-phosphate (R00771, EC 5.3.1.9). Catalysed by glucose-6-phosphate isomerase: C0099_11375.
D-Fructose => D-Fructose 6-phosphate. ATP + D-Fructose <=> ADP + D-Fructose 6-phosphate (R00760, EC 2.7.1.4). Catalysed by fructokinase: C0099_15730.
